Pathway: Non-alcoholic fatty liver disease - Globicephala melas (long-finned pilot whale)
KEGG pathway gmf04932
Organism: Globicephala melas (long-finned pilot whale) (Eukaryotes > Animals > Mammals > Artiodactyla)
Genes are placed on KEGG's reference pathway by orthology. The organism may not use every step.
Class: Human Diseases > Endocrine and metabolic disease

[Interactions and regulation (reference wiring, genes placed by orthology)]
- TNF activates TNFRSF1A.
- TNFRSF1A indirectly activates NFKB1/RELA.
- NFKB1/RELA induces expression of IL6.
- IL6 activates IL6R.
- IL6R indirectly induces expression of SOCS3.
- SOCS3 inhibits IRS1/IRS2.
- IRS1/IRS2 activates PIK3CA group (PIK3CA, PIK3CB, PIK3CD, PIK3R1, PIK3R3, PIK3R2).
- PIK3CA group indirectly activates AKT3/AKT2/AKT1.
- AKT3/AKT2/AKT1 inhibits GSK3A/GSK3B by phosphorylation.
- INS activates INSR.
- INSR activates IRS1/IRS2.
- LEP activates LEPR.
- LEPR indirectly activates PRKAA2 group (PRKAA2, PRKAA1, PRKAB1, PRKAB2, PRKAG1, PRKAG3, PRKAG2).
- D-Glucose activates MLX/MLXIP/MLXIPL.
- MLX/MLXIP/MLXIPL induces expression of PKLR.
- NR1H3 binds RXRA.
- The complex of NR1H3 + RXRA induces expression of SREBF1.
- ADIPOQ activates ADIPOR2/ADIPOR1.
- ADIPOQ indirectly activates PPARA.
- ADIPOR2/ADIPOR1 indirectly activates PRKAA2 group.
- PPARA binds RXRA.
- Fatty acid indirectly activates PPARA, CDC42, RAC1, TNF, ERN1 and EIF2AK3.
- Fatty acid activates FASLG.
- TNF indirectly activates MAPK9/MAPK10/MAPK8.
- MAPK9/MAPK10/MAPK8 activates ITCH by phosphorylation.
- ITCH indirectly activates CASP8.
- CASP8 activates BID.
- BID indirectly activates 115844869 [CYC].
- 115844869 [CYC] indirectly activates CASP3 and CASP7.
- RAC1 activates MAP3K11.
- MAP3K11 indirectly activates MAPK9/MAPK10/MAPK8.
- MAPK9/MAPK10/MAPK8 activates FOS/JUN.
- CDC42 activates MAP3K11.
- EIF2AK3 phosphorylates EIF2S1.
- EIF2S1 activates ATF4.
- ATF4 activates DDIT3.
- DDIT3 activates BCL2L11.
- BCL2L11 activates BAX.
- ERN1 activates TRAF2 and XBP1.
- XBP1 induces expression of CEBPA.
- TRAF2 activates MAP3K5 and IKBKB.
- MAP3K5 activates MAPK9/MAPK10/MAPK8.
- IKBKB activates NFKB1/RELA.
- NFKB1/RELA induces expression of IL1A/IL1B and TNF.
- FASLG activates FAS.
- FAS indirectly activates CASP8.

[Genes]
- SDHA (115853158): succinate dehydrogenase (ubiquinone) flavoprotein subunit [K00234; EC 1.3.5.1]
- SDHB (115863795): succinate dehydrogenase (ubiquinone) iron-sulfur subunit [K00235; EC 1.3.5.1]
- SDHC (115844790): succinate dehydrogenase (ubiquinone) cytochrome b560 subunit [K00236]
- SDHD (115842243): succinate dehydrogenase (ubiquinone) membrane anchor subunit [K00237]
- 115867712: succinate dehydrogenase (ubiquinone) membrane anchor subunit [K00237]
- UQCRFS1 (115862544): ubiquinol-cytochrome c reductase iron-sulfur subunit [K00411; EC 7.1.1.8]
- CYC1 (115863356): ubiquinol-cytochrome c reductase cytochrome c1 subunit [K00413]
- UQCRC1 (115858820): ubiquinol-cytochrome c reductase core subunit 1 [K00414]
- UQCRC2 (115861075): ubiquinol-cytochrome c reductase core subunit 2 [K00415]
- UQCRH (115860368): ubiquinol-cytochrome c reductase subunit 6 [K00416]
- UQCRQ (115860141): ubiquinol-cytochrome c reductase subunit 8 [K00418]
- UQCR10 (115855459): ubiquinol-cytochrome c reductase subunit 9 [K00419]
- UQCR11 (115846616): ubiquinol-cytochrome c reductase subunit 10 [K00420]
- PIK3CA (115856680): (RefSeq) phosphatidylinositol 4,5-bisphosphate 3-kinase catalytic subunit alpha isoform [K00922; EC 2.7.1.153]
- PIK3CB (115862047): (RefSeq) phosphatidylinositol 4,5-bisphosphate 3-kinase catalytic subunit beta isoform isoform X1 [K00922; EC 2.7.1.153]
- PIK3CD (115864996): (RefSeq) phosphatidylinositol 4,5-bisphosphate 3-kinase catalytic subunit delta isoform isoform X1 [K00922; EC 2.7.1.153]
- BAX (115862184): apoptosis regulator BAX [K02159]
- CASP3 (115839337): caspase 3 [K02187; EC 3.4.22.56]
- COX4I2 (115839363): cytochrome c oxidase subunit 4 [K02263]
- COX4I1 (115856718): cytochrome c oxidase subunit 4 [K02263]
- COX5A (115862792): cytochrome c oxidase subunit 5a [K02264]
- COX5B (115843148): cytochrome c oxidase subunit 5b [K02265]
- COX6A1 (115855367): cytochrome c oxidase subunit 6a [K02266]
- COX6A2 (115861244): cytochrome c oxidase subunit 6a [K02266]
- COX6B2 (115850101): cytochrome c oxidase subunit 6b [K02267]
- COX6B1 (115862661): cytochrome c oxidase subunit 6b [K02267]
- COX7A2L (115854081): cytochrome c oxidase subunit 7a [K02270]
- COX7A2 (115854773): cytochrome c oxidase subunit 7a [K02270]
- COX7A1 (115862651): cytochrome c oxidase subunit 7a [K02270]
- COX7B (115848723): cytochrome c oxidase subunit 7b [K02271]
- COX7B2 (115865603): cytochrome c oxidase subunit 7b [K02271]
- COX7C (115847389): cytochrome c oxidase subunit 7c [K02272]
- COX8A (115840604): cytochrome c oxidase subunit 8 [K02273]
- COX8C (115851081): cytochrome c oxidase subunit 8 [K02273]
- 132597643: cytochrome c oxidase subunit 8 [K02273]
- NFKB1 (115846416): nuclear factor NF-kappa-B p105 subunit [K02580]
- PIK3R1 (115846155): (RefSeq) phosphatidylinositol 3-kinase regulatory subunit alpha isoform X1 [K02649]
- PIK3R3 (115860360): (RefSeq) phosphatidylinositol 3-kinase regulatory subunit gamma isoform X1 [K02649]
- PIK3R2 (115865378): (RefSeq) phosphatidylinositol 3-kinase regulatory subunit beta isoform X1 [K02649]
- GSK3B (115853832): glycogen synthase kinase 3 beta [K03083; EC 2.7.11.26]
- TNF (115849411): (RefSeq) tumor necrosis factor [K03156]
- TNFRSF1A (115841052): tumor necrosis factor receptor superfamily member 1A [K03158]
- TRAF2 (115842887): TNF receptor-associated factor 2 [K03173; EC 2.3.2.27]
- EIF2S1 (115852419): (RefSeq) eukaryotic translation initiation factor 2 subunit 1 [K03237]
- NDUFS1 (115851722): NADH dehydrogenase (ubiquinone) Fe-S protein 1 [K03934; EC 7.1.1.2]
- NDUFS2 (115844811): NADH dehydrogenase (ubiquinone) Fe-S protein 2 [K03935; EC 7.1.1.2]
- NDUFS3 (115857458): NADH dehydrogenase (ubiquinone) Fe-S protein 3 [K03936; EC 7.1.1.2]
- NDUFS4 (115866460): NADH dehydrogenase (ubiquinone) Fe-S protein 4 [K03937]
- NDUFS5 (115859485): NADH dehydrogenase (ubiquinone) Fe-S protein 5 [K03938]
- NDUFS6 (115853185): NADH dehydrogenase (ubiquinone) Fe-S protein 6 [K03939]
- NDUFS7 (115846588): NADH dehydrogenase (ubiquinone) Fe-S protein 7 [K03940; EC 7.1.1.2]
- NDUFS8 (115840441): NADH dehydrogenase (ubiquinone) Fe-S protein 8 [K03941; EC 7.1.1.2]
- NDUFV1 (115840444): NADH dehydrogenase (ubiquinone) flavoprotein 1 [K03942; EC 7.1.1.2]
- NDUFV2 (115842043): NADH dehydrogenase (ubiquinone) flavoprotein 2 [K03943; EC 7.1.1.2]
- NDUFV3 (115841516): NADH dehydrogenase (ubiquinone) flavoprotein 3 [K03944]
- NDUFA1 (115848960): NADH dehydrogenase (ubiquinone) 1 alpha subcomplex subunit 1 [K03945]
- NDUFA2 (115860031): NADH dehydrogenase (ubiquinone) 1 alpha subcomplex subunit 2 [K03946]
- NDUFA3 (115847780): NADH dehydrogenase (ubiquinone) 1 alpha subcomplex subunit 3 [K03947]
- COXFA4 (115853648): NADH dehydrogenase (ubiquinone) 1 alpha subcomplex subunit 4 [K03948]
- COXFA4L2 (115858566): NADH dehydrogenase (ubiquinone) 1 alpha subcomplex subunit 4 [K03948]
- NDUFA5 (115853897): NADH dehydrogenase (ubiquinone) 1 alpha subcomplex subunit 5 [K03949]
- NDUFA6 (115852721): NADH dehydrogenase (ubiquinone) 1 alpha subcomplex subunit 6 [K03950]
- NDUFA7 (115865149): NADH dehydrogenase (ubiquinone) 1 alpha subcomplex subunit 7 [K03951]
- NDUFA8 (115854512): NADH dehydrogenase (ubiquinone) 1 alpha subcomplex subunit 8 [K03952]
- NDUFA9 (115841064): NADH dehydrogenase (ubiquinone) 1 alpha subcomplex subunit 9 [K03953]
- NDUFA10 (115853998): NADH dehydrogenase (ubiquinone) 1 alpha subcomplex subunit 10 [K03954]
- NDUFAB1 (115861100): NADH dehydrogenase (ubiquinone) 1 alpha/beta subcomplex 1, acyl-carrier protein [K03955]
- NDUFA11 (115865086): NADH dehydrogenase (ubiquinone) 1 alpha subcomplex subunit 11 [K03956]
- NDUFB2 (115851759): NADH dehydrogenase (ubiquinone) 1 beta subcomplex subunit 2 [K03958]
- NDUFB3 (115852311): NADH dehydrogenase (ubiquinone) 1 beta subcomplex subunit 3 [K03959]
- NDUFB4 (115853967): NADH dehydrogenase (ubiquinone) 1 beta subcomplex subunit 4 [K03960]
- NDUFB5 (115856603): NADH dehydrogenase (ubiquinone) 1 beta subcomplex subunit 5 [K03961]
- NDUFB7 (115865242): NADH dehydrogenase (ubiquinone) 1 beta subcomplex subunit 7 [K03963]
- NDUFB8 (115857903): NADH dehydrogenase (ubiquinone) 1 beta subcomplex subunit 8 [K03964]
- NDUFB9 (115863222): NADH dehydrogenase (ubiquinone) 1 beta subcomplex subunit 9 [K03965]
- NDUFB10 (115848157): NADH dehydrogenase (ubiquinone) 1 beta subcomplex subunit 10 [K03966]
- NDUFC1 (115863729): NADH dehydrogenase (ubiquinone) 1 subunit C1 [K03967]
- NDUFC2 (115841732): NADH dehydrogenase (ubiquinone) 1 subunit C2 [K03968]
- ATF4 (115852776): cyclic AMP-dependent transcription factor ATF-4 [K04374]
- FOS (115839720): (RefSeq) protein c-Fos [K04379]
- IL1A (115842454): interleukin 1 alpha [K04383]
- FASLG (115863129): tumor necrosis factor ligand superfamily member 6 [K04389]
- FAS (115857754): tumor necrosis factor receptor superfamily member 6 [K04390]
- RAC1 (115846836): (RefSeq) ras-related C3 botulinum toxin substrate 1 [K04392]
- CDC42 (115863100): (RefSeq) cell division control protein 42 homolog isoform X1 [K04393]
- CASP7 (115844932): caspase 7 [K04397; EC 3.4.22.60]
- CASP8 (115852188): caspase 8 [K04398; EC 3.4.22.61]
- MAP3K11 (115840530): mitogen-activated protein kinase kinase kinase 11 [K04419; EC 2.7.11.25]
- MAP3K5 (115851408): mitogen-activated protein kinase kinase kinase 5 [K04426; EC 2.7.11.25]
- MAPK9 (115846189): mitogen-activated protein kinase 8/9/10 (c-Jun N-terminal kinase) [K04440; EC 2.7.11.24]
- MAPK10 (115847309): mitogen-activated protein kinase 8/9/10 (c-Jun N-terminal kinase) [K04440; EC 2.7.11.24]
- MAPK8 (115847633): mitogen-activated protein kinase 8/9/10 (c-Jun N-terminal kinase) [K04440; EC 2.7.11.24]
- MAPK11 (115852631): p38 MAP kinase [K04441; EC 2.7.11.24]
- MAPK12 (115852632): p38 MAP kinase [K04441; EC 2.7.11.24]
- MAPK13 (115860778): p38 MAP kinase [K04441; EC 2.7.11.24]
- MAPK14 (115860779): p38 MAP kinase [K04441; EC 2.7.11.24]
- JUN (115860470): transcription factor AP-1 [K04448]
- DDIT3 (115858560): DNA damage-inducible transcript 3 [K04452]
- AKT3 (115859512): RAC serine/threonine-protein kinase [K04456; EC 2.7.11.1]
- AKT2 (115862431): RAC serine/threonine-protein kinase [K04456; EC 2.7.11.1]
- AKT1 (115867161): RAC serine/threonine-protein kinase [K04456; EC 2.7.11.1]
- IL1B (115842455): (RefSeq) interleukin-1 beta [K04519]
- INS (115840340): insulin [K04526]
- INSR (115865114): insulin receptor [K04527; EC 2.7.10.1]
- SOCS3 (115842686): suppressor of cytokine signaling 3 [K04696]
- BID (115841122): BH3 interacting domain death agonist [K04726]
- RELA (115840531): transcription factor p65 [K04735]
- IL6R (115844582): interleukin 6 receptor [K05055]
- LEPR (115858230): leptin receptor [K05062]
- IL6 (115853602): interleukin 6 [K05405]
- LEP (115851591): leptin [K05424]
- ITCH (115839309): (RefSeq) E3 ubiquitin-protein ligase Itchy homolog [K05632; EC 2.3.2.26]
- IRS2 (115853363): insulin receptor substrate 2 [K07187]
- SREBF1 (115855744): (RefSeq) sterol regulatory element-binding protein 1 isoform X1 [K07197]
- PRKAA2 (115860465): (RefSeq) 5'-AMP-activated protein kinase catalytic subunit alpha-2 isoform X1 [K07198; EC 2.7.11.31]
- PRKAA1 (115866503): (RefSeq) 5'-AMP-activated protein kinase catalytic subunit alpha-1 isoform X1 [K07198; EC 2.7.11.31]
- PRKAB1 (115855290): 5'-AMP-activated protein kinase, regulatory beta subunit [K07199]
- PRKAB2 (115859849): 5'-AMP-activated protein kinase, regulatory beta subunit [K07199]
- PRKAG1 (115841370): 5'-AMP-activated protein kinase, regulatory gamma subunit [K07200]
- PRKAG3 (115846487): 5'-AMP-activated protein kinase, regulatory gamma subunit [K07200]
- PRKAG2 (115851873): 5'-AMP-activated protein kinase, regulatory gamma subunit [K07200]
- IKBKB (115840814): inhibitor of nuclear factor kappa-B kinase subunit beta [K07209; EC 2.7.11.10]
- PPARA (115852663): peroxisome proliferator-activated receptor alpha [K07294]
- ADIPOQ (115855711): adiponectin [K07296]
- ADIPOR2 (115841099): adiponectin receptor [K07297]
- ADIPOR1 (115845978): adiponectin receptor [K07297]
- CYP2E1 (115839785): cytochrome P450 family 2 subfamily E1 [K07415; EC 1.14.14.-]
- RXRA (115842941): retinoid X receptor alpha [K08524]
- PPARG (132593255): peroxisome proliferator-activated receptor gamma [K08530]
- NR1H3 (115857473): liver X receptor alpha [K08536]
- 115844869: cytochrome c-like [K08738]
- GSK3A (115862381): glycogen synthase kinase 3 alpha [K08822; EC 2.7.11.26]
- ERN1 (115845429): serine/threonine-protein kinase/endoribonuclease IRE1 [K08852; EC 2.7.11.1, 3.1.26.-]
- EIF2AK3 (115842470): eukaryotic translation initiation factor 2-alpha kinase 3 [K08860; EC 2.7.11.1]
- XBP1 (115855441): (RefSeq) LOW QUALITY PROTEIN: X-box-binding protein 1 [K09027]
- CEBPA (115862515): CCAAT/enhancer binding protein (C/EBP), alpha [K09055]
- MLX (115843688): MAX-like protein X [K09113]
- MLXIP (115855237): MAX-like protein X [K09113]
- MLXIPL (115861304): MAX-like protein X [K09113]
- CXCL8 (115864315): (RefSeq) interleukin-8 [K10030]
- NDUFB11 (115849007): NADH dehydrogenase (ubiquinone) 1 beta subcomplex subunit 11 [K11351]
- NDUFA12 (115853010): NADH dehydrogenase (ubiquinone) 1 alpha subcomplex subunit 12 [K11352]
- NDUFA13 (115865330): NADH dehydrogenase (ubiquinone) 1 alpha subcomplex subunit 13 [K11353]
- PKLR (115844821): pyruvate kinase isozymes R/L [K12406; EC 2.7.1.40]
- TGFB1 (115862401): (RefSeq) transforming growth factor beta-1 proprotein isoform X1 [K13375]
- IRS1 (115839880): insulin receptor substrate 1 [K16172]
- BCL2L11 (115850040): Bcl-2-like protein 11 [K16341]
